# Homologous recombination - Burkholderia seminalis
KEGG pathway bsem03440
Organism: Burkholderia seminalis (Prokaryotes > Bacteria > Betaproteobacteria > Burkholderia)
The steps and any description are KEGG's general ones. This genome's genes are matched to them by orthology.
Class: Genetic Information Processing > Replication and repair

## Genes
* WJ12_10670: single-stranded-DNA-specific exonuclease RecJ [K07462; EC 3.1.-.-]
* WJ12_13950: single-stranded DNA-binding protein [K03111]
* WJ12_05305: DNA repair protein RecO [K03584]
* recR (WJ12_09150): recombination protein RecR [K06187]
* recA (WJ12_13280): DNA recombination/repair protein RecA [K03553]
* WJ12_24725: DNA polymerase I [K02335; EC 2.7.7.7]
* WJ12_03070: Holliday junction ATP-dependent DNA helicase RuvA [K03550]
* WJ12_03065: ATP-dependent DNA helicase RuvB [K03551; EC 5.6.2.4]
* WJ12_03075: Holliday junction resolvase [K01159; EC 3.1.21.10]
* WJ12_03230: ATP-dependent DNA helicase RecG [K03655; EC 5.6.2.4]
* WJ12_05945: exodeoxyribonuclease V subunit beta [K03582; EC 3.1.11.5]
* WJ12_05940: exodeoxyribonuclease V subunit gamma [K03583; EC 3.1.11.5]
* WJ12_05950: exodeoxyribonuclease V subunit alpha [K03581; EC 3.1.11.5]
* dnaE (WJ12_11715): DNA polymerase III subunit alpha [K02337; EC 2.7.7.7]
* WJ12_00010: DNA polymerase III subunit beta [K02338; EC 2.7.7.7]
* WJ12_09160: DNA polymerase III subunit gamma/tau [K02343; EC 2.7.7.7]
* WJ12_02900: DNA polymerase III subunit delta [K02340; EC 2.7.7.7]
* WJ12_09480: DNA polymerase III subunit delta' [K02341; EC 2.7.7.7]
* WJ12_06305: DNA polymerase III subunit epsilon [K02342; EC 2.7.7.7]
* WJ12_09955: DNA polymerase III subunit epsilon [K02342; EC 2.7.7.7]
* WJ12_04635: DNA polymerase III subunit epsilon [K02342; EC 2.7.7.7]
* WJ12_12395: DNA polymerase III subunit chi [K02339; EC 2.7.7.7]
* WJ12_00585: primosomal protein N' [K04066; EC 5.6.2.4]
* WJ12_09385: primosomal replication protein N [K02686]
